Glutathione biosynthesis in Orbus hercynius

Class: Sulfur metabolism. Proteins placed by automatic annotation (unreviewed entries).

Sub-pathway: glutathione from L-cysteine and L-glutamate
Step 1 of 2: glutamate--cysteine ligase (EC 6.3.2.2). Genes: gshA (DES39_0999, A0A495RKR0)
  L-cysteine + L-glutamate + ATP = gamma-L-glutamyl-L-cysteine + ADP + phosphate + H(+) [RHEA:13285]
Step 2 of 2: glutathione synthase (EC 6.3.2.3). Genes: gshB (DES39_0583, A0A495RJ19)
  gamma-L-glutamyl-L-cysteine + glycine + ATP = glutathione + ADP + phosphate + H(+) [RHEA:13557]
